Glycerophospholipid metabolism in Marinobacter oulmenensis

Class: Membrane lipid metabolism. Proteins placed by automatic annotation (unreviewed entries).

Member: glycerol-3-phosphate dehydrogenase [NAD(P)(+)] (EC 1.1.1.94); glycerol-3-phosphate dehydrogenase (NAD(+)) (EC 1.1.1.8). Genes: gpsA (HNR38_001057, A0A840UDR1)
  sn-glycerol 3-phosphate + NAD(+) = dihydroxyacetone phosphate + NADH + H(+) [RHEA:11092]
  sn-glycerol 3-phosphate + NADP(+) = dihydroxyacetone phosphate + NADPH + H(+) [RHEA:11096]
